IMP biosynthesis via de novo pathway in Micromonospora rifamycinica

Class: Purine metabolism. Proteins placed by automatic annotation (unreviewed entries).

Sub-pathway: IMP from 5-formamido-1-(5-phospho-D-ribosyl)imidazole-4-carboxamide
Step 1 of 1: IMP cyclohydrolase (EC 3.5.4.10); phosphoribosylaminoimidazolecarboxamide formyltransferase (EC 2.1.2.3). Genes: purH (GA0070623_4615, A0A1C5K9I6)
  IMP + H2O = 5-formamido-1-(5-phospho-D-ribosyl)imidazole-4-carboxamide [RHEA:18445]
  (6R)-10-formyltetrahydrofolate + 5-amino-1-(5-phospho-beta-D-ribosyl)imidazole-4-carboxamide = 5-formamido-1-(5-phospho-D-ribosyl)imidazole-4-carboxamide + (6S)-5,6,7,8-tetrahydrofolate [RHEA:22192]

Sub-pathway: N(1)-(5-phospho-D-ribosyl)glycinamide from 5-phospho-alpha-D-ribose 1-diphosphate
Step 1 of 2: amidophosphoribosyltransferase (EC 2.4.2.14). Genes: purF (GA0070623_3535, A0A109INE4)
  5-phospho-beta-D-ribosylamine + L-glutamate + diphosphate = 5-phospho-alpha-D-ribose 1-diphosphate + L-glutamine + H2O [RHEA:14905]
Step 2 of 2: phosphoribosylamine--glycine ligase (EC 6.3.4.13). Genes: purD (GA0070623_3563, A0A120F9R8)
  5-phospho-beta-D-ribosylamine + glycine + ATP = N(1)-(5-phospho-beta-D-ribosyl)glycinamide + ADP + phosphate + H(+) [RHEA:17453]

Sub-pathway: N(2)-formyl-N(1)-(5-phospho-D-ribosyl)glycinamide from N(1)-(5-phospho-D-ribosyl)glycinamide (10-formyl THF route)
Step 1 of 1: phosphoribosylglycinamide formyltransferase 1 (EC 2.1.2.2). Genes: purN (GA0070623_4614, A0A109IHT7)
  N(1)-(5-phospho-beta-D-ribosyl)glycinamide + (6R)-10-formyltetrahydrofolate = N(2)-formyl-N(1)-(5-phospho-beta-D-ribosyl)glycinamide + (6S)-5,6,7,8-tetrahydrofolate + H(+) [RHEA:15053]

Sub-pathway: 5-amino-1-(5-phospho-D-ribosyl)imidazole from N(2)-formyl-N(1)-(5-phospho-D-ribosyl)glycinamide
Step 1 of 2: phosphoribosylformylglycinamidine synthase (EC 6.3.5.3). Genes: purL (GA0070623_3539, A0A109INB8), purS (GA0070623_3541, A0A120F9Q3)
  N(2)-formyl-N(1)-(5-phospho-beta-D-ribosyl)glycinamide + L-glutamine + ATP + H2O = 2-formamido-N(1)-(5-O-phospho-beta-D-ribosyl)acetamidine + L-glutamate + ADP + phosphate + H(+) [RHEA:17129]
Step 1 of 2: phosphoribosylformylglycinamidine synthase (EC 6.3.5.3); glutaminase (EC 3.5.1.2). Genes: purQ (GA0070623_3540, A0A120F9Q4)
  N(2)-formyl-N(1)-(5-phospho-beta-D-ribosyl)glycinamide + L-glutamine + ATP + H2O = 2-formamido-N(1)-(5-O-phospho-beta-D-ribosyl)acetamidine + L-glutamate + ADP + phosphate + H(+) [RHEA:17129]
  L-glutamine + H2O = L-glutamate + NH4(+) [RHEA:15889]
Step 2 of 2: phosphoribosylformylglycinamidine cyclo-ligase (EC 6.3.3.1). Genes: purM (GA0070623_3534, A0A109INE3)
  2-formamido-N(1)-(5-O-phospho-beta-D-ribosyl)acetamidine + ATP = 5-amino-1-(5-phospho-beta-D-ribosyl)imidazole + ADP + phosphate + H(+) [RHEA:23032]

Sub-pathway: 5-amino-1-(5-phospho-D-ribosyl)imidazole-4-carboxylate from 5-amino-1-(5-phospho-D-ribosyl)imidazole (N5-CAIR route)
Step 1 of 2: 5-(carboxyamino)imidazole ribonucleotide synthase (EC 6.3.4.18). Genes: purK (GA0070623_2767, A0A109IGA2)
  5-amino-1-(5-phospho-beta-D-ribosyl)imidazole + hydrogencarbonate + ATP = 5-carboxyamino-1-(5-phospho-D-ribosyl)imidazole + ADP + phosphate + 2 H(+) [RHEA:19317]
Step 2 of 2: 5-(carboxyamino)imidazole ribonucleotide mutase (EC 5.4.99.18). Genes: purE (GA0070623_2766, A0A109IGB3)
  5-carboxyamino-1-(5-phospho-D-ribosyl)imidazole + H(+) = 5-amino-1-(5-phospho-D-ribosyl)imidazole-4-carboxylate [RHEA:13193]

Sub-pathway: 5-amino-1-(5-phospho-D-ribosyl)imidazole-4-carboxamide from 5-amino-1-(5-phospho-D-ribosyl)imidazole-4-carboxylate
Step 1 of 2: phosphoribosylaminoimidazolesuccinocarboxamide synthase (EC 6.3.2.6). Genes: purC (GA0070623_4717, A0A109IGI0)
  5-amino-1-(5-phospho-D-ribosyl)imidazole-4-carboxylate + L-aspartate + ATP = (2S)-2-[5-amino-1-(5-phospho-beta-D-ribosyl)imidazole-4-carboxamido]succinate + ADP + phosphate + 2 H(+) [RHEA:22628]
Step 2 of 2: adenylosuccinate lyase (EC 4.3.2.2). Genes: GA0070623_3544 (A0A1C5JJV1)
  (2S)-2-[5-amino-1-(5-phospho-beta-D-ribosyl)imidazole-4-carboxamido]succinate = 5-amino-1-(5-phospho-beta-D-ribosyl)imidazole-4-carboxamide + fumarate [RHEA:23920]
  N(6)-(1,2-dicarboxyethyl)-AMP = fumarate + AMP [RHEA:16853]
